Organism: Malus domestica
Source: MapMan bin assignment (PLAZA 5.0)

Genes assigned to this bin (7):
MD04G1160100, MD04G1159900, MD12G1172500, MD03G1065100, MD10G1283500, MD11G1069100, MD12G1173200

MapMan bin: Carbohydrate metabolism > fermentation > acetic acid biosynthesis > pyruvate decarboxylase (PDC)
Identifier: 3.11.1.1
Parent bin: Carbohydrate metabolism > fermentation > acetic acid biosynthesis
